Selenocysteinyl-tRNA(Sec) biosynthesis in Halopseudomonas xinjiangensis

Class: Aminoacyl-tRNA biosynthesis. Proteins placed by automatic annotation (unreviewed entries).

Sub-pathway: L-seryl-tRNA(Sec) from L-serine and tRNA(Sec)
Step 1 of 1: serine--tRNA ligase (EC 6.1.1.11). Genes: serS (SAMN05216421_1315, A0A1H1R9D4)
  tRNA(Ser) + L-serine + ATP = L-seryl-tRNA(Ser) + AMP + diphosphate + H(+) [RHEA:12292]
  tRNA(Sec) + L-serine + ATP = L-seryl-tRNA(Sec) + AMP + diphosphate + H(+) [RHEA:42580]

Sub-pathway: selenocysteinyl-tRNA(Sec) from L-seryl-tRNA(Sec) (bacterial route)
Step 1 of 1: L-seryl-tRNA(Sec) selenium transferase (EC 2.9.1.1). Genes: selA (SAMN05216421_0941, A0A1H1PLB4)
  L-seryl-tRNA(Sec) + selenophosphate + H(+) = L-selenocysteinyl-tRNA(Sec) + phosphate [RHEA:22728]
